Ascorbate and aldarate metabolism - Halobaculum roseum
KEGG pathway hre00053
Organism: Halobaculum roseum (Prokaryotes > Archaea > Methanobacteriota > Halobaculum)
Projected from a reference pathway through KEGG orthologs, so not all of it need apply to this organism.
Class: Metabolism > Carbohydrate metabolism

Reactions:
- GDP-mannose <=> GDP-L-galactose (R00889, EC 5.1.3.18). Catalysed by GDP-D-mannose 3', 5'-epimerase: K6T36_03485.
- D-Glucuronolactone <=> D-Glucarate. D-Glucuronolactone + NAD+ + 2 H2O <=> D-Glucarate + NADH + H+ (R02957, EC 1.2.1.3). Catalysed by aldehyde dehydrogenase (NAD+): K6T36_05570.
- 2,5-Dioxopentanoate <=> 2-Oxoglutarate. 2,5-Dioxopentanoate + NADP+ + H2O <=> 2-Oxoglutarate + NADPH + H+ (R00264, EC 1.2.1.3). Catalysed by aldehyde dehydrogenase (NAD+): K6T36_05570.
- D-Galactaro-1,4-lactone <=> 5-Dehydro-4-deoxy-D-glucarate (R10847, EC 5.5.1.27). Catalysed by D-galactarolactone cycloisomerase: K6T36_17035.
- GDP-mannose <=> GDP-L-gulose (R07672, EC 5.1.3.18). Catalysed by GDP-D-mannose 3', 5'-epimerase: K6T36_03485.
- GDP-L-gulose <=> GDP-L-galactose (R07673, EC 5.1.3.-). Catalysed by GDP-D-mannose 3', 5'-epimerase: K6T36_03485.
